# RNA processing > organelle machinery > RNA modification > C-to-U RNA editing > PPR-type RNA editing factor activities > RNA editing factor (SLG1)

Organism: Lupinus albus
Source: MapMan bin assignment (PLAZA 5.0)

Genes assigned to this bin (1):
- Lalb_Chr08g0237681

Identifier: 16.11.3.3.4.31
Parent bin: RNA processing > organelle machinery > RNA modification > C-to-U RNA editing > PPR-type RNA editing factor activities
